Organism: Brevibacillus parabrevis. Proteins placed by automatic annotation (unreviewed entries).

Sub-pathway: S-adenosylmethioninamine from S-adenosyl-L-methionine
Step 1 of 1: adenosylmethionine decarboxylase (EC 4.1.1.50). Genes: speD_2 (BPA01_27030, A0A4Y3PI63), speD_1 (BPA01_16090, A0A4Y3PLM0)
  S-adenosyl-L-methionine + H(+) = S-adenosyl 3-(methylsulfanyl)propylamine + CO2 [RHEA:15981]

Pathway: S-adenosylmethioninamine biosynthesis (amine and polyamine biosynthesis) in Brevibacillus parabrevis.
